Organism: Spirodela polyrhiza
Source: MapMan bin assignment (MapMan store resource 545)

Genes assigned to this bin (1):
- spipo3g0036300

MapMan bin: Cytoskeleton organisation > microfilament network > actin polymerisation > actin capping protein heterodimer > component alpha
Identifier: 20.2.2.7.1
Parent bin: Cytoskeleton organisation > microfilament network > actin polymerisation > actin capping protein heterodimer
